CTP biosynthesis via de novo pathway in Streptomyces luteoverticillatus

Class: Pyrimidine metabolism. Proteins placed by automatic annotation (unreviewed entries).

Sub-pathway: UDP from UMP (UMPK route)
Step 1 of 1: UMP kinase (EC 2.7.4.22). Genes: pyrH (EKH77_23600, A0A3Q9FX10)
  UMP + ATP = UDP + ADP [RHEA:24400]

Sub-pathway: CTP from UDP
Step 2 of 2: CTP synthase (glutamine hydrolyzing) (EC 6.3.4.2). Genes: pyrG (EKH77_06850, A0A3S9PSU8)
  UTP + L-glutamine + ATP + H2O = CTP + L-glutamate + ADP + phosphate + 2 H(+) [RHEA:26426]
  L-glutamine + H2O = L-glutamate + NH4(+) [RHEA:15889]
  UTP + NH4(+) + ATP = CTP + ADP + phosphate + 2 H(+) [RHEA:16597]
